homoserine and methionine biosynthesis

Organism: Escherichia coli Nissle 1917
Source: ECOL316435-WGSCyc 22.0 (computationally predicted pathway/genome database)

Reaction steps:
[homoserine biosynthesis]
1. L-aspartate + ATP => L-aspartyl-4-phosphate + ADP (EC 2.7.2.4; ASPARTATEKIN-RXN)
   enzyme: Aspartokinase, encoded by GNBM-4116, GNBM-3151, GNBM-3838
2. L-aspartyl-4-phosphate + NADPH + H+ => L-aspartate-semialdehyde + phosphate + NADP+ (EC 1.2.1.11; ASPARTATE-SEMIALDEHYDE-DEHYDROGENASE-RXN)
   enzyme: Aspartate-semialdehyde dehydrogenase, encoded by GNBM-317, GNBM-3350
3. L-aspartate-semialdehyde + NAD(P)H + H+ => L-homoserine + NAD(P)+ (EC 1.1.1.3; HOMOSERDEHYDROG-RXN)
   enzyme: Aspartokinase, encoded by GNBM-4116, GNBM-3151
[methionine biosynthesis I]
4. L-homoserine + succinyl-CoA => O-succinyl-L-homoserine + coenzyme A (EC 2.3.1.46; HOMSUCTRAN-RXN)
   enzyme: Homoserine O-succinyltransferase, encoded by GNBM-3857
5. L-cysteine + O-succinyl-L-homoserine => H+ + succinate + L-cystathionine (EC 2.5.1.48; O-SUCCHOMOSERLYASE-RXN)
   enzyme: Cystathionine gamma-synthase, encoded by GNBM-4117
6. L-cystathionine => H+ + 2-aminoprop-2-enoate + L-homocysteine (EC 4.4.1.8; RXN-15131)
   no enzyme is linked to this step in the database
7. L-homocysteine + 5-methyl-tetrahydrofolate => L-methionine + tetrahydrofolate (EC 2.1.1.13; HOMOCYSMETB12-RXN)
   enzyme: 5-methyltetrahydrofolate--homocysteine methyltransferase, encoded by GNBM-3851
8. 4 H+ + 5-methyltetrahydropteroyltri-L-glutamate + L-homocysteine => tetrahydropteroyl tri-L-glutamate + L-methionine (EC 2.1.1.14; HOMOCYSMET-RXN)
   enzyme: 5-methyltetrahydropteroyltriglutamate-- homocysteine methyltransferase, encoded by GNBM-3618
   follows step 6

Genes (9): GNBM-4116, GNBM-3151, GNBM-3838, GNBM-317, GNBM-3350, GNBM-3857, GNBM-4117, GNBM-3851, GNBM-3618

Identifier: METSYN-PWY
Pathway class: L-methionine De Novo Biosynthesis
Part of: superpathway of S-adenosyl-L-methionine biosynthesis
Sub-pathways: homoserine biosynthesis; methionine biosynthesis I
Evidence: computational
